D-glycero-D-manno-heptose 7-phosphate biosynthesis in Thalassospira xianhensis MCCC 1A02616

Class: Carbohydrate biosynthesis. Proteins placed by automatic annotation (unreviewed entries).

Sub-pathway: D-glycero-alpha-D-manno-heptose 7-phosphate and D-glycero-beta-D-manno-heptose 7-phosphate from sedoheptulose 7-phosphate
Step 1 of 1: D-sedoheptulose-7-phosphate isomerase (EC 5.3.1.28). Genes: gmhA (TH5_10105, A0A367UG24)
  2 D-sedoheptulose 7-phosphate = D-glycero-alpha-D-manno-heptose 7-phosphate + D-glycero-beta-D-manno-heptose 7-phosphate [RHEA:27489]
